Ligand: C1QB
Organism: Canis lupus familiaris

Receptors in cell-cell communication lists:
ADCY5 (Adenylate cyclase type 5): listed by ConnectomeDB2025; inferred from the human pair; PMID 32894219
ADGRB1: listed by ConnectomeDB2025; inferred from the human pair; PMID 32894219
CD44 (CD44 antigen (Fragment)): listed by ConnectomeDB2025; inferred from the human pair; PMID 32894219
GPR62: listed by ConnectomeDB2025; inferred from the human pair; PMID 32894219
LAIR1: listed by ConnectomeDB2025; inferred from the human pair; PMID 28325905
LOC100686511: listed by ConnectomeDB2025; inferred from the human pair; PMID 28325905
LRP1: listed by ConnectomeDB2025; inferred from the human pair; PMID 11560994
MET (Hepatocyte growth factor receptor): listed by ConnectomeDB2025; inferred from the human pair; PMID 32894219